Organism: Zymomonas mobilis subsp. mobilis ZM4 = ATCC 31821. Proteins placed by automatic annotation (unreviewed entries).

Sub-pathway: FAD from FMN
Step 1 of 1: FAD synthase (EC 2.7.7.2); riboflavin kinase (EC 2.7.1.26). Genes: ZMO0322 (Q5NQQ8)
  FMN + ATP + H(+) = FAD + diphosphate [RHEA:17237]
  riboflavin + ATP = FMN + ADP + H(+) [RHEA:14357]

Pathway: FAD biosynthesis (cofactor biosynthesis) in Zymomonas mobilis subsp. mobilis ZM4 = ATCC 31821.
